A KEGG organism pathway
Organism: Sphingomonas sinipercae (Prokaryotes > Bacteria > Alphaproteobacteria > Sphingomonas)
The steps and any description are KEGG's general ones. This genome's genes are matched to them by orthology.

Reactions:
  Ammonia => L-Glutamine. ATP + L-Glutamate + Ammonia <=> ADP + Orthophosphate + L-Glutamine (R00253, EC 6.3.1.2). Catalysed by glutamine synthetase: glnA (G7078_07950).
  L-Glutamate <=> Ammonia. L-Glutamate + NAD+ + H2O <=> 2-Oxoglutarate + Ammonia + NADH + H+ (R00243, EC 1.4.1.2). Catalysed by glutamate dehydrogenase: G7078_02540.
  CO2 => HCO3-. HCO3- + H+ <=> CO2 + H2O (R10092, EC 4.2.1.1). Catalysed by carbonic anhydrase: G7078_06610.
  2-Nitropropane => Nitrite. Ethylnitronate + Oxygen + Reduced FMN <=> Acetaldehyde + Nitrite + FMN + H2O (R00025, EC 1.13.12.16). Catalysed by nitronate monooxygenase: G7078_06420.

The pathway described above: Nitrogen metabolism - Sphingomonas sinipercae
KEGG pathway ssin00910
Class: Metabolism > Energy metabolism

The biological process of the nitrogen cycle is a complex interplay among different microorganisms catalyzing different reactions, where nitrogen is found in various oxidation states ranging from +5 in nitrate to -3 in ammonia. The core nitrogen cycle involves four reduction pathways and two oxidation pathways. Nitrogen fixation is the process of reducing atmospheric molecular nitrogen to ammonia, a biologically useful reduced form incorporated into amino acids and other vital compounds. The ability of fixing atmospheric nitrogen by the nitrogenase enzyme complex is present in restricted prokaryotes (diazotrophs). The other reduction pathways are assimilatory nitrate reduction and dissimilatory nitrate reduction both for conversion to ammonia, and denitrification. Denitrification is a respiration in which nitrate or nitrite is reduced as a terminal electron acceptor under low oxygen or anoxic conditions, producing gaseous nitrogen compounds (N2, NO and N2O) to the atmosphere. The two oxidation pathways are nitrification and anaerobic ammonium oxidation (anammox). Nitrification is the oxidation of ammonia (NH3) with oxygen into nitrite followed by the oxidation of nitrite into nitrate. The first step is performed by ammonia-oxidizing microorganisms (e.g., Nitrosomonas and Nitrosococcus) and the second step by nitrite-oxidizing microorganisms (e.g., Nitrobacter). Anammox is a biochemical process of oxidizing ammonium (NH4+) into dinitrogen gas (N2) using nitrite as an electron acceptor. It occurs in the anammoxosome, a membrane bound compartment inside the cytoplasm, of anammox bacteria (e.g., Planctomycetes).
